# DNA damage response > base excision repair (BER) > DNA phosphatase (ZDP)

Organism: Malus domestica
Source: MapMan bin assignment (PLAZA 5.0)

Genes assigned to this bin (1):
- MD11G1263900

Identifier: 14.5.6
Parent bin: DNA damage response > base excision repair (BER)
